Protoheme biosynthesis in Imshaugia aleurites

Class: Porphyrin-containing compound metabolism. Proteins placed by automatic annotation (unreviewed entries).

Sub-pathway: protoheme from protoporphyrin-IX
Step 1 of 1: protoporphyrin ferrochelatase (EC 4.98.1.1). Genes: HEM15 (IMSHALPRED_006336, A0A8H3ISV8)
  heme b + 2 H(+) = protoporphyrin IX + Fe(2+) [RHEA:22584]
